A KEGG organism pathway
Organism: Auritidibacter sp. NML130574 (Prokaryotes > Bacteria > Actinomycetota > Auritidibacter)
Genes are placed on KEGG's reference pathway by orthology. The organism may not use every step.

Reaction sequence 1 (genes listed for only part of it)
1) L-Glutamate => 4-Aminobutanoate. Reaction R00261. No gene is listed for this step.
2) 4-Aminobutanoate <=> Succinate semialdehyde. 4-Aminobutanoate + 2-Oxoglutarate <=> Succinate semialdehyde + L-Glutamate (R01648, EC 2.6.1.19). Catalysed by 4-aminobutyrate aminotransferase / (S)-3-amino-2-methylpropionate transaminase / 5-aminovalerate transaminase: gabT (DCC27_008665).
3) Succinate semialdehyde => Succinate. Succinate semialdehyde + NAD+ + H2O <=> Succinate + NADH + H+ (R00713, EC 1.2.1.16). Catalysed by succinate-semialdehyde dehydrogenase / glutarate-semialdehyde dehydrogenase: DCC27_007700, DCC27_007985. Alternatively: Succinate semialdehyde + NADP+ + H2O <=> Succinate + NADPH + H+ (R00714, EC 1.2.1.16, 1.2.1.79). Catalysed by succinate-semialdehyde dehydrogenase / glutarate-semialdehyde dehydrogenase: DCC27_007700, DCC27_007985.

Reaction sequence 2 (genes listed for only part of it)
1) Acetyl-CoA <=> Acetoacetyl-CoA. 2 Acetyl-CoA <=> CoA + Acetoacetyl-CoA (R00238, EC 2.3.1.9). Catalysed by acetyl-CoA C-acetyltransferase: DCC27_003555, DCC27_008860, DCC27_004955, DCC27_008390.
2) Acetoacetyl-CoA + Acetyl-CoA => (S)-3-Hydroxy-3-methylglutaryl-CoA. (S)-3-Hydroxy-3-methylglutaryl-CoA + CoA <=> Acetyl-CoA + H2O + Acetoacetyl-CoA (R01978, EC 2.3.3.10). Catalysed by hydroxymethylglutaryl-CoA synthase: DCC27_011100.
3) (S)-3-Hydroxy-3-methylglutaryl-CoA => Acetoacetate + Acetyl-CoA. (S)-3-Hydroxy-3-methylglutaryl-CoA <=> Acetyl-CoA + Acetoacetate (R01360, EC 4.1.3.4). Catalysed by hydroxymethylglutaryl-CoA lyase: DCC27_010505.
4) Acetoacetate <=> (R)-3-Hydroxybutanoate. Reaction R01361. No gene is listed for this step.
5) From the product of step 3: Acetoacetate => Acetone. Reaction R01366. No gene is listed for this step.

Further reactions
* Acetoacetate => Acetoacetyl-CoA. ATP + Acetoacetate + CoA <=> AMP + Diphosphate + Acetoacetyl-CoA (R01357, EC 6.2.1.16). Catalysed by acetoacetyl-CoA synthetase: DCC27_010770.
* Succinate <=> Fumarate. Quinone + Succinate <=> Hydroquinone + Fumarate (R02164, EC 1.3.5.1). Catalysed by succinate dehydrogenase flavoprotein subunit: DCC27_006575; succinate dehydrogenase iron-sulfur subunit: DCC27_006580; succinate dehydrogenase cytochrome b subunit: sdhC (DCC27_006565); succinate dehydrogenase membrane anchor subunit: DCC27_006570.
* (R)-Malate <=> Pyruvate. (R)-Malate + NAD+ <=> Pyruvate + CO2 + NADH + H+ (R00215, EC 1.1.1.83). Catalysed by tartrate dehydrogenase/decarboxylase / D-malate dehydrogenase: DCC27_007330.
* Pyruvate => (S)-2-Acetolactate. (S)-2-Acetolactate + CO2 <=> 2 Pyruvate (R00226, EC 2.2.1.6). Catalysed by acetolactate synthase I/II/III large subunit: DCC27_001910, DCC27_010730, DCC27_010285; acetolactate synthase I/III small subunit: DCC27_001915.
* (R)-Acetoin <=> (R,R)-Butane-2,3-diol. (R,R)-Butane-2,3-diol + NAD+ <=> (R)-Acetoin + NADH + H+ (R02946, EC 1.1.1.4). Catalysed by (R,R)-butanediol dehydrogenase / meso-butanediol dehydrogenase / diacetyl reductase: DCC27_010400, DCC27_011055.
* Diacetyl => (R)-Acetoin. (R)-Acetoin + NAD+ <=> Diacetyl + NADH + H+ (R02855, EC 1.1.1.303). Catalysed by (R,R)-butanediol dehydrogenase / meso-butanediol dehydrogenase / diacetyl reductase: DCC27_010400, DCC27_011055.
* Diacetyl => (S)-Acetoin. Diacetyl + NADH + H+ <=> (S)-Acetoin + NAD+ (R09078, EC 1.1.1.304). Catalysed by meso-butanediol dehydrogenase / (S,S)-butanediol dehydrogenase / diacetyl reductase: DCC27_002675, DCC27_002680.
* (S)-Acetoin <=> (S,S)-Butane-2,3-diol. (S,S)-Butane-2,3-diol + NAD+ <=> (S)-Acetoin + NADH + H+ (R03707, EC 1.1.1.76). Catalysed by meso-butanediol dehydrogenase / (S,S)-butanediol dehydrogenase / diacetyl reductase: DCC27_002675, DCC27_002680.
* Crotonoyl-CoA <=> (S)-3-Hydroxybutanoyl-CoA. (S)-3-Hydroxybutanoyl-CoA <=> Crotonoyl-CoA + H2O (R03026, EC 4.2.1.17). Catalysed by enoyl-CoA hydratase: DCC27_005750; 3-hydroxyacyl-CoA dehydrogenase / enoyl-CoA hydratase / 3-hydroxybutyryl-CoA epimerase: DCC27_008385.
* (S)-3-Hydroxybutanoyl-CoA <=> Acetoacetyl-CoA. (S)-3-Hydroxybutanoyl-CoA + NAD+ <=> Acetoacetyl-CoA + NADH + H+ (R01975, EC 1.1.1.35). Catalysed by 3-hydroxyacyl-CoA dehydrogenase: DCC27_010120; 3-hydroxyacyl-CoA dehydrogenase / enoyl-CoA hydratase / 3-hydroxybutyryl-CoA epimerase: DCC27_008385.
* (S)-3-Hydroxybutanoyl-CoA <=> Acetoacetyl-CoA. (S)-3-Hydroxybutanoyl-CoA + NADP+ <=> Acetoacetyl-CoA + NADPH + H+ (R01976, EC 1.1.1.157). Catalysed by 3-hydroxybutyryl-CoA dehydrogenase: DCC27_009775.
* (S)-3-Hydroxybutanoyl-CoA <=> (R)-3-Hydroxybutanoyl-CoA (R03276, EC 5.1.2.3). Catalysed by 3-hydroxyacyl-CoA dehydrogenase / enoyl-CoA hydratase / 3-hydroxybutyryl-CoA epimerase: DCC27_008385.
* Maleic acid <=> Fumarate (R01087, EC 5.2.1.1). Catalysed by maleate isomerase: DCC27_010695, DCC27_009335.
* meso-2,3-Butanediol <=> (S)-Acetoin. meso-2,3-Butanediol + NAD+ <=> (S)-Acetoin + NADH + H+ (R10504, EC 1.1.1.-). Catalysed by (R,R)-butanediol dehydrogenase / meso-butanediol dehydrogenase / diacetyl reductase: DCC27_010400, DCC27_011055.
* meso-2,3-Butanediol <=> (R)-Acetoin. meso-2,3-Butanediol + NAD+ <=> (R)-Acetoin + NADH + H+ (R10505, EC 1.1.1.-). Catalysed by meso-butanediol dehydrogenase / (S,S)-butanediol dehydrogenase / diacetyl reductase: DCC27_002675, DCC27_002680.

Compounds on the reference map, across all species
Pyruvate; Acetyl-CoA; L-Glutamate; 2-Oxoglutarate; Succinate; Succinyl-CoA; Fumarate; Methanol; Butanoyl-CoA; Acetoacetate; Acetone; Succinate semialdehyde; Butanoic acid; Acetoacetyl-CoA; 4-Aminobutanoate; (S)-3-Hydroxy-3-methylglutaryl-CoA; (R)-Malate; Diacetyl; (R)-Acetoin; Crotonoyl-CoA; 4-Hydroxybutanoic acid; (R)-3-Hydroxybutanoate; (S)-3-Hydroxybutanoyl-CoA; Maleic acid; Butanal; (S)-Acetoin; Propan-2-ol; Vinylacetyl-CoA; Glutaconyl-1-CoA; Butanoylphosphate; 2-Hydroxyglutarate; (R,R)-Butane-2,3-diol; (S,S)-Butane-2,3-diol; 2-Hydroxyglutaryl-CoA; (R)-3-Hydroxybutanoyl-CoA; (R)-3-((R)-3-Hydroxybutanoyloxy)butanoate; (S)-2-Acetolactate; 1-Butanol; Poly-beta-hydroxybutyrate; 3-Butynoate; 3-Butyn-1-al; 3-Butyn-1-ol; 4-Hydroxybutyryl-CoA; Methyl acetate; meso-2,3-Butanediol; Propane; Butane

The pathway described above: Butanoate metabolism - Auritidibacter sp. NML130574
KEGG pathway aul00650
Class: Metabolism > Carbohydrate metabolism

Related pathways
* Glycolysis / Gluconeogenesis; Citrate cycle (TCA cycle); Alanine, aspartate and glutamate metabolism; Arginine and proline metabolism; Pyruvate metabolism; Vitamin B6 metabolism
